Receptor: B6TEY9
Organism: Zea mays

Ligands in cell-cell communication lists:
A0A1D6KR63: listed by PlantPhoneDB; from orthologs
B4F999: listed by PlantPhoneDB; from orthologs
Q1EPX7: listed by PlantPhoneDB; from orthologs